A KEGG organism pathway
Organism: Nilaparvata lugens (brown planthopper) (Eukaryotes > Animals > Insects > other Insecta)
Projected from a reference pathway through KEGG orthologs, so not all of it need apply to this organism.

[Reaction sequence 1]
Step 1: L-Tyrosine <=> 3-(4-Hydroxyphenyl)pyruvate. L-Tyrosine + 2-Oxoglutarate <=> 3-(4-Hydroxyphenyl)pyruvate + L-Glutamate (R00734, EC 2.6.1.1, 2.6.1.5). Catalysed by tyrosine aminotransferase: Tat (111054112); aspartate aminotransferase, cytoplasmic: Got1 (111053298); aspartate aminotransferase, mitochondrial: Got2 (111044734).
Step 2: 3-(4-Hydroxyphenyl)pyruvate => Homogentisate. 3-(4-Hydroxyphenyl)pyruvate + Oxygen <=> Homogentisate + CO2 (R02521, EC 1.13.11.27). Catalysed by 4-hydroxyphenylpyruvate dioxygenase: 111064377.
Step 3: Homogentisate => 4-Maleylacetoacetate. Homogentisate + Oxygen <=> 4-Maleylacetoacetate (R02519, EC 1.13.11.5). Catalysed by homogentisate 1,2-dioxygenase: 120352461, hgo (111047478).
Step 4: 4-Maleylacetoacetate <=> 4-Fumarylacetoacetate (R03181, EC 5.2.1.2). Catalysed by maleylacetoacetate isomerase: 111057772.
Step 5: 4-Fumarylacetoacetate => Acetoacetate + Fumarate. Acetoacetate + Fumarate <=> 4-Fumarylacetoacetate + H2O (R01364, EC 3.7.1.2). Catalysed by fumarylacetoacetase: Faa (111051925).

[Reaction sequence 2 (genes listed for only part of it)]
Step 1: L-Tyrosine => 3,4-Dihydroxy-L-phenylalanine. Tetrahydrobiopterin + L-Tyrosine + Oxygen <=> 3,4-Dihydroxy-L-phenylalanine + Dihydrobiopterin + H2O (R01815, EC 1.14.16.2). Catalysed by tyrosine 3-monooxygenase: ple (111049383).
Step 2: 3,4-Dihydroxy-L-phenylalanine => Dopamine. 3,4-Dihydroxy-L-phenylalanine <=> Dopamine + CO2 (R02080, EC 4.1.1.28). Catalysed by aromatic-L-amino-acid/L-tryptophan decarboxylase: 111050012, 120354521, 111046758.
Step 3: Dopamine => L-Noradrenaline. Dopamine + 2 Ascorbate + Oxygen <=> L-Noradrenaline + 2 Monodehydroascorbate + H2O (R02535, EC 1.14.17.1). Catalysed by dopamine beta-monooxygenase: Tbh (111053896).
Step 4: L-Noradrenaline => L-Adrenaline. Reaction R02533. No gene is listed for this step.

[Further reactions]
  L-Tyrosine => Tyramine. L-Tyrosine <=> Tyramine + CO2 (R00736, EC 4.1.1.28). Catalysed by aromatic-L-amino-acid/L-tryptophan decarboxylase: 111050012, 120354521, 111046758.
  3-Fumarylpyruvate => Pyruvate + Fumarate. 3-Fumarylpyruvate + H2O <=> Fumarate + Pyruvate (R01085, EC 3.7.1.5). Catalysed by acylpyruvate hydrolase: 111052454.
  3-(4-Hydroxyphenyl)pyruvate <=> 2-Hydroxy-3-(4-hydroxyphenyl)propenoate (R03342, EC 5.3.2.1). Catalysed by phenylpyruvate tautomerase: 111051177.
  3,4-Dihydroxyphenylethyleneglycol <=> 3,4-Dihydroxymandelaldehyde. 3,4-Dihydroxyphenylethyleneglycol + NAD+ <=> 3,4-Dihydroxymandelaldehyde + NADH + H+ (R04880, EC 1.1.1.1). Catalysed by S-(hydroxymethyl)glutathione dehydrogenase / alcohol dehydrogenase: Fdh (111049392).

[Other genes on the map]
  Tdc2 (111060835): tyrosine decarboxylase [K22329; EC 4.1.1.25]
  111062184: aromatic-L-amino-acid decarboxylase-like isoform X1 [K22329; EC 4.1.1.25]
  111051897: uncharacterized protein LOC111051897 [K22329; EC 4.1.1.25]
  111052314: tyrosine decarboxylase isoform X1 [K22329; EC 4.1.1.25]
  120354157: tyrosine decarboxylase-like isoform X1 [K22329; EC 4.1.1.25]

This pathway is Tyrosine metabolism - Nilaparvata lugens (brown planthopper).
KEGG pathway nlu00350
Class: Metabolism > Amino acid metabolism

[Modules complete in this genome]
  Tyrosine degradation, tyrosine => homogentisate (M00044)
